16bestgem Fragilariopsis cylindrus, a genome-scale metabolic model of Fragilariopsis cylindrus: subsystems with one or two reactions (part 9 of 9)

1. NADH dehydrogenase (ubiquinone-8 )
   a ubiquinone + NADH + H+ → a ubiquinol + NAD+  (cytosol)
   Genes: (FRACYDRAFT_211175) or (FRACYDRAFT_268581) or (FRACYDRAFT_234556) or (FRACYDRAFT_145023) or (FRACYDRAFT_183388) or (FRACYDRAFT_191854) or (FRACYDRAFT_191160) or (FRACYDRAFT_261438) or (FRACYDRAFT_211896) or (FRACYDRAFT_273772) or (FRACYDRAFT_170047) or (FRACYDRAFT_205063) or (FRACYDRAFT_171138) or (FRACYDRAFT_145259) or (FRACYDRAFT_261438 and FRACYDRAFT_205063 and FRACYDRAFT_191160) or (FRACYDRAFT_208302) or (FRACYDRAFT_269458) or (FRACYDRAFT_278067) or (FRACYDRAFT_259027) or (FRACYDRAFT_291502) or (FRACYDRAFT_137231) or (FRACYDRAFT_259782)
Subsystem: nitrate reduction VIIIb (dissimilatory)

1. NADH dehydrogenase (ubiquinone-8 )
   a ubiquinone + NADH + H+ → a ubiquinol + NAD+  (cytosol)
   Genes: (FRACYDRAFT_211175) or (FRACYDRAFT_268581) or (FRACYDRAFT_234556) or (FRACYDRAFT_145023) or (FRACYDRAFT_183388) or (FRACYDRAFT_191854) or (FRACYDRAFT_191160) or (FRACYDRAFT_261438) or (FRACYDRAFT_211896) or (FRACYDRAFT_273772) or (FRACYDRAFT_170047) or (FRACYDRAFT_205063) or (FRACYDRAFT_171138) or (FRACYDRAFT_145259) or (FRACYDRAFT_261438 and FRACYDRAFT_205063 and FRACYDRAFT_191160) or (FRACYDRAFT_208302) or (FRACYDRAFT_269458) or (FRACYDRAFT_278067) or (FRACYDRAFT_259027) or (FRACYDRAFT_291502) or (FRACYDRAFT_137231) or (FRACYDRAFT_259782)
Subsystem: NADH to cytochrome bd oxidase electron transfer II

1. IPP transferase
   prenyl diphosphate + an adenosine37 in tRNA → N6-(3-methylbut-2-en-1-yl)-adenosine37 in tRNA + diphosphate  (cytosol)
   Genes: FRACYDRAFT_179481
Subsystem: cis-zeatin biosynthesis

1. phosphoribosyl 1,2-cyclic phosphodiesterase
   5-phospho-α-D-ribose 1,2-cyclic phosphate + H2O → H+ + α-D-ribose 1,5-bisphosphate  (cytosol)
   Genes: FRACYDRAFT_182419
Subsystem: methylphosphonate degradation I

1. RXN0-7008
   a ubiquinone + L-proline → a ubiquinol + H+ + (S)-1-pyrroline-5-carboxylate  (cytosol)
   Genes: FRACYDRAFT_268766
Subsystem: proline to cytochrome bo oxidase electron transfer

1. 2-dehydro-L-idonate:NADP+ 5-oxidoreductase
   2,5-didehydro-D-gluconate + NADPH + H+ → 2-keto-L-gulonate + NADP+  (cytosol)
   Genes: FRACYDRAFT_186042
Subsystem: ketogluconate metabolism

1. xanthine dehydrogenase
   xanthine + NAD+ + H2O ⇌ urate + NADH + H+  (cytosol)
   Genes: (FRACYDRAFT_209625) or (FRACYDRAFT_268218)
2. Xanthine:oxygen oxidoreductase
   xanthine + dioxygen + H2O → urate + hydrogen peroxide  (cytosol)
   Genes: (FRACYDRAFT_209625) or (FRACYDRAFT_268218)
Subsystem: caffeine degradation III (bacteria, via demethylation)

1. xanthine dehydrogenase
   xanthine + NAD+ + H2O ⇌ urate + NADH + H+  (cytosol)
   Genes: (FRACYDRAFT_209625) or (FRACYDRAFT_268218)
2. Xanthine:oxygen oxidoreductase
   xanthine + dioxygen + H2O → urate + hydrogen peroxide  (cytosol)
   Genes: (FRACYDRAFT_209625) or (FRACYDRAFT_268218)
Subsystem: theophylline degradation

1. lipoyltransferase
   an octanoyl-[acp] + a [lipoyl-carrier protein]-L-lysine → a [lipoyl-carrier protein] N6-octanoyl-L-lysine + a soluble [acyl-carrier protein] + H+  (cytosol)
   Genes: (FRACYDRAFT_239371 and FRACYDRAFT_185524) or (FRACYDRAFT_234872) or (FRACYDRAFT_271008 and FRACYDRAFT_267664) or (FRACYDRAFT_236150 and FRACYDRAFT_259903 and FRACYDRAFT_242408 and FRACYDRAFT_154054 and FRACYDRAFT_141241 and FRACYDRAFT_183495 and FRACYDRAFT_150590 and FRACYDRAFT_150414 and FRACYDRAFT_163467 and FRACYDRAFT_249501 and FRACYDRAFT_159957 and FRACYDRAFT_186490 and FRACYDRAFT_191535 and FRACYDRAFT_193165 and FRACYDRAFT_166572 and FRACYDRAFT_140762) or (FRACYDRAFT_185524) or (FRACYDRAFT_183571)
2. lipoic acid synthetase
   2 S-adenosyl-L-methionine + a [lipoyl-carrier protein] N6-octanoyl-L-lysine + an [Fe-S] cluster scaffold protein carrying a [4Fe-4S]+2 cluster + 6 H+ + 2 a reduced ferredoxin [iron-sulfur] cluster → 2 5'-deoxyadenosine + 2 L-methionine + an [Fe-S] cluster scaffold protein + 2 S2- + 4 Fe2+ + 2 an oxidized ferredoxin [iron-sulfur] cluster + a [lipoyl-carrier protein]-N6-[(R)-dihydrolipoyl]-L-lysine  (cytosol)
   Genes: (FRACYDRAFT_191706) or (FRACYDRAFT_170235) or (FRACYDRAFT_172421 and FRACYDRAFT_270353) or (FRACYDRAFT_212142 and FRACYDRAFT_178860 and FRACYDRAFT_187215 and FRACYDRAFT_187276) or (FRACYDRAFT_270353) or (FRACYDRAFT_172421) or (FRACYDRAFT_239371 and FRACYDRAFT_185524)
Subsystem: lipoate biosynthesis and incorporation I

1. catecho O-methyltransferase
   S-adenosyl-L-methionine + catechol → guaiacol + S-adenosyl-L-homocysteine + H+  (cytosol)
   Genes: (FRACYDRAFT_214290) or (FRACYDRAFT_196067 and FRACYDRAFT_268190)
Subsystem: guaiacol biosynthesis

1. Aldo/keto reductase
   a 3,5,7,9,11,13,15-hepta-oxo-hexadecanoyl-[PKS-acp] + NADPH + H+ → 9-hydroxy-3,5,7,11,13,15-hexaoxohexadecanoyl-[PKS-acp] + NADP+  (cytosol)
   Genes: (FRACYDRAFT_186879) or (FRACYDRAFT_224159 and FRACYDRAFT_208308) or (FRACYDRAFT_210046) or (FRACYDRAFT_205346) or (FRACYDRAFT_188229) or (FRACYDRAFT_180596) or (FRACYDRAFT_197163) or (FRACYDRAFT_212339) or (FRACYDRAFT_191352) or (FRACYDRAFT_245118) or (FRACYDRAFT_196532) or (FRACYDRAFT_160351) or (FRACYDRAFT_232362) or (FRACYDRAFT_226300) or (FRACYDRAFT_205653) or (FRACYDRAFT_191836) or (FRACYDRAFT_246024) or (FRACYDRAFT_225710) or (FRACYDRAFT_174566) or (FRACYDRAFT_225026) or (FRACYDRAFT_264185) or (FRACYDRAFT_207230) or (FRACYDRAFT_168477) or (FRACYDRAFT_140920) or (FRACYDRAFT_191304) or (FRACYDRAFT_186042)
Subsystem: actinorhodin biosynthesis

1. rxn04772
   all-trans-lycopene → δ-carotene  (cytosol)
   Genes: FRACYDRAFT_190208 and FRACYDRAFT_183412
2. lycopene beta cyclase
   δ-carotene → α-carotene  (cytosol)
   Genes: FRACYDRAFT_190208 and FRACYDRAFT_183412
Subsystem: delta-carotene biosynthesis

1. lycopene beta cyclase
   δ-carotene → α-carotene  (cytosol)
   Genes: FRACYDRAFT_190208 and FRACYDRAFT_183412
Subsystem: lutein biosynthesis

1. lycopene beta cyclase
   all-trans-lycopene → γ-carotene  (cytosol)
   Genes: FRACYDRAFT_190208 and FRACYDRAFT_183412
Subsystem: okenone biosynthesis

1. lycopene beta cyclase
   all-trans-lycopene → γ-carotene  (cytosol)
   Genes: FRACYDRAFT_190208 and FRACYDRAFT_183412
Subsystem: chlorobactene biosynthesis

1. lycopene beta cyclase
   all-trans-lycopene → γ-carotene  (cytosol)
   Genes: FRACYDRAFT_190208 and FRACYDRAFT_183412
2. lycopene beta cyclase
   γ-carotene → β-carotene  (cytosol)
   Genes: FRACYDRAFT_190208 and FRACYDRAFT_183412
Subsystem: beta-carotene biosynthesis

1. lycopene beta cyclase
   all-trans-lycopene → γ-carotene  (cytosol)
   Genes: FRACYDRAFT_190208 and FRACYDRAFT_183412
2. lycopene beta cyclase
   γ-carotene → β-carotene  (cytosol)
   Genes: FRACYDRAFT_190208 and FRACYDRAFT_183412
Subsystem: isorenieratene biosynthesis I (actinobacteria)

1. chlorophyll synthase
   chlorophyllide a + phytyl diphosphate + H+ ⇌ chlorophyll a + diphosphate  (cytosol)
   Genes: FRACYDRAFT_223502
Subsystem: chlorophyll a biosynthesis III

1. succinate dehydrogenase cytochrome b subunit
   succinate [extracellular] + a plastoquinone [cytosol] → fumarate [extracellular] + a plastoquinol [cytosol]
   Genes: (FRACYDRAFT_227880 and FRACYDRAFT_287448) or (FRACYDRAFT_173934) or (FRACYDRAFT_237199) or (FRACYDRAFT_271472) or (FRACYDRAFT_196661)
Subsystem: succinate to plastoquinol oxidase

1. L-tryptophan hydroxylase
   L-tryptophan + a 5,6,7,8-tetrahydropteridine + dioxygen → 5-hydroxy-L-tryptophan + a 4a-hydroxytetrahydropteridine  (cytosol)
   Genes: FRACYDRAFT_188526
2. 5-hydroxytryptophan decarboxylase
   5-hydroxy-L-tryptophan + H+ → serotonin + CO2  (cytosol)
   Genes: (FRACYDRAFT_235034) or (FRACYDRAFT_188848)
Subsystem: serotonin and melatonin biosynthesis

1. C-5 sterol desaturase
   episterol + dioxygen + 2 a ferrocytochrome b5 + 2 H+ → ergosta-5,7,24(28)-trien-3β-ol + 2 H2O + 2 a ferricytochrome b5  (cytosol)
   Genes: (FRACYDRAFT_218274 and FRACYDRAFT_154388) or (FRACYDRAFT_141664) or (FRACYDRAFT_234871)
Subsystem: ergosterol biosynthesis I

1. 4-Hydroxyphenylethanol:NAD+ oxidoreductase
   H+ + (4-hydroxyphenyl)acetaldehyde + NADH → 4-tyrosol + NAD+  (cytosol)
   Genes: (FRACYDRAFT_208777) or (FRACYDRAFT_277191 and FRACYDRAFT_146601) or (FRACYDRAFT_160914) or (FRACYDRAFT_277191) or (FRACYDRAFT_146601) or (FRACYDRAFT_142959)
2. L-Tyrosine carboxy-lyase
   L-tyrosine + H+ → tyramine + CO2  (cytosol)
   Genes: (FRACYDRAFT_235034) or (FRACYDRAFT_188848)
Subsystem: salidroside biosynthesis

1. L-tyrosine hydroxylase
   L-tyrosine + a 5,6,7,8-tetrahydropteridine + dioxygen → L-dopa + a 4a-hydroxytetrahydropteridine  (cytosol)
   Genes: FRACYDRAFT_188526
2. 3-Hydroxy-L-tyrosine carboxy-lyase
   H+ + L-dopa → dopamine + CO2  (cytosol)
   Genes: (FRACYDRAFT_235034) or (FRACYDRAFT_188848)
Subsystem: catecholamine biosynthesis

1. 3-Hydroxy-L-tyrosine carboxy-lyase
   H+ + L-dopa → dopamine + CO2  (cytosol)
   Genes: (FRACYDRAFT_235034) or (FRACYDRAFT_188848)
Subsystem: betaxanthin biosynthesis (via dopamine)

1. 3-Hydroxy-L-tyrosine carboxy-lyase
   H+ + L-dopa → dopamine + CO2  (cytosol)
   Genes: (FRACYDRAFT_235034) or (FRACYDRAFT_188848)
Subsystem: L-dopa degradation II (bacterial)

1. 3-Hydroxy-L-tyrosine carboxy-lyase
   H+ + L-dopa → dopamine + CO2  (cytosol)
   Genes: (FRACYDRAFT_235034) or (FRACYDRAFT_188848)
2. S-Adenosyl-L-methionine:catechol O-methyltransferase
   S-adenosyl-L-methionine + dopamine → H+ + S-adenosyl-L-homocysteine + 3-methoxytyramine  (cytosol)
   Genes: (FRACYDRAFT_214290) or (FRACYDRAFT_196067 and FRACYDRAFT_268190)
Subsystem: betaxanthin biosynthesis

1. Acetaldehyde:NAD+ oxidoreductase
   acetaldehyde + H2O + NAD+ → acetate + NADH + 2 H+  (cytosol)
   Genes: (FRACYDRAFT_178356) or (FRACYDRAFT_179519) or (FRACYDRAFT_184125 and FRACYDRAFT_208181) or (FRACYDRAFT_211730) or (FRACYDRAFT_208181) or (FRACYDRAFT_167310) or (FRACYDRAFT_184125) or (FRACYDRAFT_275063) or (FRACYDRAFT_244840) or (FRACYDRAFT_291598) or (FRACYDRAFT_249426)
Subsystem: hypotaurine degradation

1. 3-beta hydroxysteroid dehydrogenase/isomerase
   3-β-hydroxyandrost-5-en-17-one + NAD+ ⇌ androst-5-ene-3,17-dione + NADH + H+  (cytosol)
   Genes: FRACYDRAFT_246675
Subsystem: androgen biosynthesis

1. 3-beta hydroxysteroid dehydrogenase/isomerase
   17-α-hydroxypregnenolone + NAD+ ⇌ NADH + H+ + 17α-hydroxypregn-5-ene-3,20-dione  (cytosol)
   Genes: FRACYDRAFT_246675
2. 3-beta hydroxysteroid dehydrogenase/isomerase
   pregnenolone + NAD+ ⇌ pregn-5-ene-3,20-dione + NADH + H+  (cytosol)
   Genes: FRACYDRAFT_246675
Subsystem: backdoor pathway of androgen biosynthesis

1. 3-beta hydroxysteroid dehydrogenase/isomerase
   pregnenolone + NAD+ ⇌ pregn-5-ene-3,20-dione + NADH + H+  (cytosol)
   Genes: FRACYDRAFT_246675
Subsystem: progesterone biosynthesis

1. 3-methyl-branched fatty acyl-CoA 2-hydroxylase
   a 3-methyl-branched 2,3,4-saturated fatty acyl-CoA + 2-oxoglutarate + dioxygen → a 2-hydroxy-3-methyl-branched 2,3,4-saturated fatty acyl-CoA + succinate + CO2  (cytosol)
   Genes: FRACYDRAFT_220550
Subsystem: fatty acid alpha-oxidation II

1. leukotriene A-4 hydrolase
   (7E,9E,11Z,14Z,18R,16E)-(5S,6S)-5,6-epoxyicosa-15-hydroxy-7,9,11,14,18-pentaenoate + H2O → resolvin E1  (cytosol)
   Genes: (FRACYDRAFT_157190) or (FRACYDRAFT_179481)
Subsystem: aspirin triggered resolvin E biosynthesis

1. phenylalanine hydroxylase
   L-phenylalanine + dioxygen + a 5,6,7,8-tetrahydropteridine → L-tyrosine + a 4a-hydroxytetrahydropteridine  (cytosol)
   Genes: (FRACYDRAFT_188526) or (FRACYDRAFT_212618)
Subsystem: L-phenylalanine degradation I (aerobic)

1. phenylalanine hydroxylase
   L-phenylalanine + dioxygen + a 5,6,7,8-tetrahydropteridine → L-tyrosine + a 4a-hydroxytetrahydropteridine  (cytosol)
   Genes: (FRACYDRAFT_188526) or (FRACYDRAFT_212618)
Subsystem: L-tyrosine biosynthesis IV

1. RXN66-81
   (S)-nicotine + NADPH + dioxygen → trans-(S)-nicotine N1'-oxide + NADP+ + H2O  (cytosol)
   Genes: (FRACYDRAFT_207505) or (FRACYDRAFT_243344 and FRACYDRAFT_237170) or (FRACYDRAFT_233054) or (FRACYDRAFT_267435) or (FRACYDRAFT_240716) or (FRACYDRAFT_271227) or (FRACYDRAFT_180155 and FRACYDRAFT_233957 and FRACYDRAFT_179562 and FRACYDRAFT_245612)
Subsystem: nicotine degradation IV

1. 3,4-Dihydroxyphenylacetaldehyde:NAD+ oxidoreductase
   3,4-dihydroxyphenylacetaldehyde + NAD+ + H2O → 2 H+ + (3,4-dihydroxyphenyl)acetate + NADH  (cytosol)
   Genes: (FRACYDRAFT_179519) or (FRACYDRAFT_208181) or (FRACYDRAFT_184125) or (FRACYDRAFT_211730) or (FRACYDRAFT_167310) or (FRACYDRAFT_178356)
Subsystem: aromatic biogenic amine degradation (bacteria)

1. indole-3-pyruvate monooxygenase
   dioxygen + H+ + (indol-3-yl)pyruvate + NADPH → (indol-3-yl)acetate + CO2 + NADP+ + H2O  (cytosol)
   Genes: FRACYDRAFT_240716
Subsystem: indole-3-acetate biosynthesis I

1. Indole-3-acetamide amidohydrolase
   (indol-3-yl)acetamide + H2O → (indol-3-yl)acetate + ammonium  (cytosol)
   Genes: (FRACYDRAFT_184778) or (FRACYDRAFT_238828) or (FRACYDRAFT_244829 and FRACYDRAFT_239653) or (FRACYDRAFT_223732) or (FRACYDRAFT_182516)
Subsystem: indole-3-acetate biosynthesis III (bacteria)

1. putative carboxylesterase
   methylsalicylate + H2O → H+ + salicylate + methanol  (cytosol)
   Genes: (FRACYDRAFT_188077 and FRACYDRAFT_244061 and FRACYDRAFT_181790) or (FRACYDRAFT_142789) or (FRACYDRAFT_195685) or (FRACYDRAFT_193296)
Subsystem: superpathway of methylsalicylate metabolism

1. methionine adenosyltransferase
   ATP + L-methionine + H2O → S-adenosyl-L-methionine + phosphate + diphosphate  (cytosol)
   Genes: (FRACYDRAFT_206912 and FRACYDRAFT_271944) or (FRACYDRAFT_271944) or (FRACYDRAFT_206912) or (FRACYDRAFT_160971)
Subsystem: S-adenosyl-L-methionine biosynthesis

1. salicylate,NADH:oxygen oxidoreductase (1-hydroxylating,
   salicylate + dioxygen + NADH + 2 H+ → catechol + CO2 + H2O + NAD+  (cytosol)
   Genes: (FRACYDRAFT_224977) or (FRACYDRAFT_235324) or (FRACYDRAFT_270419 and FRACYDRAFT_267080) or (FRACYDRAFT_245646) or (FRACYDRAFT_245641 and FRACYDRAFT_185730) or (FRACYDRAFT_247176 and FRACYDRAFT_192784) or (FRACYDRAFT_241972)
Subsystem: salicylate degradation I

1. S-adenosylmethionine decarboxylase
   S-adenosyl-L-methionine + H+ → CO2 + S-adenosyl 3-(methylsulfanyl)propylamine  (cytosol)
   Genes: (FRACYDRAFT_158857) or (FRACYDRAFT_274844) or (FRACYDRAFT_227544) or (FRACYDRAFT_145312 and FRACYDRAFT_237937 and FRACYDRAFT_155369 and FRACYDRAFT_155374 and FRACYDRAFT_165245)
2. spermine/spermidine synthase
   putrescine + S-adenosyl 3-(methylsulfanyl)propylamine ⇌ H+ + spermidine + S-methyl-5'-thioadenosine  (cytosol)
   Genes: (FRACYDRAFT_271202) or (FRACYDRAFT_225230 and FRACYDRAFT_165832 and FRACYDRAFT_172086) or (FRACYDRAFT_206948) or (FRACYDRAFT_238522) or (FRACYDRAFT_225230 and FRACYDRAFT_165832) or (FRACYDRAFT_172086)
Subsystem: spermidine biosynthesis I

1. S-adenosylmethionine decarboxylase
   S-adenosyl-L-methionine + H+ → CO2 + S-adenosyl 3-(methylsulfanyl)propylamine  (cytosol)
   Genes: (FRACYDRAFT_158857) or (FRACYDRAFT_274844) or (FRACYDRAFT_227544) or (FRACYDRAFT_145312 and FRACYDRAFT_237937 and FRACYDRAFT_155369 and FRACYDRAFT_155374 and FRACYDRAFT_165245)
2. spermine/spermidine synthase
   spermidine + S-adenosyl 3-(methylsulfanyl)propylamine → H+ + spermine + S-methyl-5'-thioadenosine  (cytosol)
   Genes: (FRACYDRAFT_206948) or (FRACYDRAFT_225230 and FRACYDRAFT_165832 and FRACYDRAFT_172086) or (FRACYDRAFT_225230 and FRACYDRAFT_165832) or (FRACYDRAFT_172086) or (FRACYDRAFT_154093)
Subsystem: spermine biosynthesis

1. S-adenosylmethionine decarboxylase
   S-adenosyl-L-methionine + H+ → CO2 + S-adenosyl 3-(methylsulfanyl)propylamine  (cytosol)
   Genes: (FRACYDRAFT_158857) or (FRACYDRAFT_274844) or (FRACYDRAFT_227544) or (FRACYDRAFT_145312 and FRACYDRAFT_237937 and FRACYDRAFT_155369 and FRACYDRAFT_155374 and FRACYDRAFT_165245)
Subsystem: spermidine biosynthesis III

1. Sarcosine:oxygen oxidoreductase (demethylating)
   dioxygen + H2O + sarcosine → glycine + formaldehyde + hydrogen peroxide  (cytosol)
   Genes: (FRACYDRAFT_183226) or (FRACYDRAFT_246771)
Subsystem: creatinine degradation II

1. fructose-bisphosphate aldolase
   D-sedoheptulose 1,7-bisphosphate ⇌ glycerone phosphate + D-erythrose 4-phosphate  (cytosol)
   Genes: (FRACYDRAFT_185896 and FRACYDRAFT_152210) or (FRACYDRAFT_264173) or (FRACYDRAFT_178393) or (FRACYDRAFT_258994) or (FRACYDRAFT_182808) or (FRACYDRAFT_179823) or (FRACYDRAFT_234510) or (FRACYDRAFT_258994 and FRACYDRAFT_206976 and FRACYDRAFT_269285) or (FRACYDRAFT_143939) or (FRACYDRAFT_191311) or (FRACYDRAFT_269285) or (FRACYDRAFT_206976) or (FRACYDRAFT_184973) or (FRACYDRAFT_236174)
Subsystem: sedoheptulose bisphosphate bypass

1. serine acetyltransferase
   L-serine + acetyl-CoA → O-acetyl-L-serine + CoA  (cytosol)
   Genes: (FRACYDRAFT_207321) or (FRACYDRAFT_184990) or (FRACYDRAFT_196030) or (FRACYDRAFT_168923) or (FRACYDRAFT_226718) or (FRACYDRAFT_140994)
Subsystem: L-cysteine biosynthesis VII (from S-sulfo-L-cysteine)

1. serine acetyltransferase
   L-serine + acetyl-CoA → O-acetyl-L-serine + CoA  (cytosol)
   Genes: (FRACYDRAFT_207321) or (FRACYDRAFT_184990) or (FRACYDRAFT_196030) or (FRACYDRAFT_168923) or (FRACYDRAFT_226718) or (FRACYDRAFT_140994)
Subsystem: D-cycloserine biosynthesis

1. serine acetyltransferase
   L-serine + acetyl-CoA → O-acetyl-L-serine + CoA  (cytosol)
   Genes: (FRACYDRAFT_207321) or (FRACYDRAFT_184990) or (FRACYDRAFT_196030) or (FRACYDRAFT_168923) or (FRACYDRAFT_226718) or (FRACYDRAFT_140994)
Subsystem: N-3-oxalyl-L-2,3-diaminopropanoate biosynthesis

1. S-Adenosyl-L-methionine:uroporphyrin-III C-methyltransferase
   sirohydrochlorin + Fe2+ → 2 H+ + siroheme  (cytosol)
   Genes: FRACYDRAFT_164171
Subsystem: siroheme biosynthesis

1. spermine/spermidine synthase
   spermidine + S-adenosyl 3-(methylsulfanyl)propylamine → H+ + spermine + S-methyl-5'-thioadenosine  (cytosol)
   Genes: (FRACYDRAFT_206948) or (FRACYDRAFT_225230 and FRACYDRAFT_165832 and FRACYDRAFT_172086) or (FRACYDRAFT_225230 and FRACYDRAFT_165832) or (FRACYDRAFT_172086) or (FRACYDRAFT_154093)
Subsystem: superpathway of polyamine biosynthesis II

1. L-glutamate 5-semialdehyde dehydratase (spontaneous)
   H+ + H2O + (S)-1-pyrroline-5-carboxylate ⇌ L-glutamate-5-semialdehyde  (cytosol)
Subsystem: indolmycin biosynthesis

1. mitochondrial succinyl-CoA synthetase alpha subunit
   CoA + ATP + succinate ⇌ succinyl-CoA + ADP + phosphate  (cytosol)
   Genes: (FRACYDRAFT_276978 and FRACYDRAFT_226444) or (FRACYDRAFT_269015) or (FRACYDRAFT_226444) or (FRACYDRAFT_276978)
Subsystem: pyruvate fermentation to acetate VI

1. succinate dehydrogenase
   a ubiquinone + succinate → a ubiquinol + fumarate  (cytosol)
   Genes: (FRACYDRAFT_227880 and FRACYDRAFT_287448) or (FRACYDRAFT_173934) or (FRACYDRAFT_237199) or (FRACYDRAFT_271472) or (FRACYDRAFT_196661)
Subsystem: succinate to cytochrome bd oxidase electron transfer

1. succinate dehydrogenase
   a ubiquinone + succinate → a ubiquinol + fumarate  (cytosol)
   Genes: (FRACYDRAFT_227880 and FRACYDRAFT_287448) or (FRACYDRAFT_173934) or (FRACYDRAFT_237199) or (FRACYDRAFT_271472) or (FRACYDRAFT_196661)
Subsystem: succinate to cytochrome bo oxidase electron transfer

1. Succinate-semialdehyde:NAD+ oxidoreductase
   succinate semialdehyde + H2O + NAD+ → succinate + NADH + 2 H+  (cytosol)
   Genes: FRACYDRAFT_275063
Subsystem: 4-aminobutanoate degradation IV

1. Succinate-semialdehyde:NAD+ oxidoreductase
   succinate semialdehyde + H2O + NAD+ → succinate + NADH + 2 H+  (cytosol)
   Genes: FRACYDRAFT_275063
Subsystem: N-methylpyrrolidone degradation

1. Succinate-semialdehyde:NADP+ oxidoreductase
   succinate semialdehyde + NADP+ + H2O → succinate + NADPH + 2 H+  (cytosol)
   Genes: (FRACYDRAFT_268126) or (FRACYDRAFT_275063)
Subsystem: nicotine degradation II (pyrrolidine pathway)

1. ATP sulfurylase
   ATP + H+ + sulfate ⇌ adenosine 5'-phosphosulfate + diphosphate  (cytosol)
   Genes: (FRACYDRAFT_269539) or (FRACYDRAFT_235331) or (FRACYDRAFT_178126) or (FRACYDRAFT_269741) or (FRACYDRAFT_263993 and FRACYDRAFT_269741) or (FRACYDRAFT_227748)
Subsystem: dissimilatory sulfate reduction I (to hydrogen sufide))

1. ATP sulfurylase
   ATP + H+ + sulfate ⇌ adenosine 5'-phosphosulfate + diphosphate  (cytosol)
   Genes: (FRACYDRAFT_269539) or (FRACYDRAFT_235331) or (FRACYDRAFT_178126) or (FRACYDRAFT_269741) or (FRACYDRAFT_263993 and FRACYDRAFT_269741) or (FRACYDRAFT_227748)
Subsystem: sulfite oxidation III

1. ATP sulfurylase
   ATP + H+ + sulfate ⇌ adenosine 5'-phosphosulfate + diphosphate  (cytosol)
   Genes: (FRACYDRAFT_269539) or (FRACYDRAFT_235331) or (FRACYDRAFT_178126) or (FRACYDRAFT_269741) or (FRACYDRAFT_263993 and FRACYDRAFT_269741) or (FRACYDRAFT_227748)
2. SULFITE-REDUCTASE-FERREDOXIN-RXN
   sulfite + 6 a reduced ferredoxin [iron-sulfur] cluster + 8 H+ → hydrogen sulfide + 6 an oxidized ferredoxin [iron-sulfur] cluster + 3 H2O  (cytosol)
   Genes: FRACYDRAFT_172194
Subsystem: assimilatory sulfate reduction II

1. ADP:sulfate adenylyltransferase
   adenosine 5'-phosphosulfate + phosphate → sulfate + H+ + ADP  (cytosol)
   Genes: FRACYDRAFT_211609
Subsystem: sulfite oxidation II

1. Sulfite:oxygen oxidoreductase
   sulfite + dioxygen + H2O → hydrogen peroxide + sulfate  (cytosol)
   Genes: (FRACYDRAFT_271917 and FRACYDRAFT_274045) or (FRACYDRAFT_206583 and FRACYDRAFT_197330)
Subsystem: sulfite oxidation IV

1. Sulfur dioxygenase
   sulfur(0) + glutathione → S-sulfanylglutathione  (cytosol)
Subsystem: sulfur oxidation I (aerobic)

1. Sulfur dioxygenase
   sulfur(0) + glutathione → S-sulfanylglutathione  (cytosol)
Subsystem: sulfur oxidation II (Fe+3-dependent)

1. ATP:4-methyl-5-(2-hydroxyethyl)-thiazole 2-phosphotransferase
   ATP + 5-(2-hydroxyethyl)-4-methylthiazole → H+ + ADP + 4-methyl-5-(2-phosphooxyethyl)thiazole  (cytosol)
   Genes: FRACYDRAFT_269426
2. thiamine monophosphate synthase
   4-methyl-5-(2-phosphooxyethyl)thiazole + 4-amino-2-methyl-5-(diphosphooxymethyl)pyrimidine + H+ → thiamine phosphate + diphosphate  (cytosol)
   Genes: (FRACYDRAFT_153126 and FRACYDRAFT_161112) or (FRACYDRAFT_249311)
Subsystem: thiamine salvage II

1. thiamine monophosphate synthase
   4-methyl-5-(2-phosphooxyethyl)thiazole + 4-amino-2-methyl-5-(diphosphooxymethyl)pyrimidine + H+ → thiamine phosphate + diphosphate  (cytosol)
   Genes: (FRACYDRAFT_153126 and FRACYDRAFT_161112) or (FRACYDRAFT_249311)
2. thiamine pyrophosphokinase
   thiamine + ATP → H+ + thiamine diphosphate + AMP  (cytosol)
   Genes: (FRACYDRAFT_186232) or (FRACYDRAFT_186707 and FRACYDRAFT_235751) or (FRACYDRAFT_195791 and FRACYDRAFT_246179 and FRACYDRAFT_223000 and FRACYDRAFT_255461 and FRACYDRAFT_246919) or (FRACYDRAFT_235751) or (FRACYDRAFT_160610)
Subsystem: thiamine diphosphate biosynthesis IV (eukaryotes)

1. thiamine pyrophosphokinase
   thiamine + ATP → H+ + thiamine diphosphate + AMP  (cytosol)
   Genes: (FRACYDRAFT_186232) or (FRACYDRAFT_186707 and FRACYDRAFT_235751) or (FRACYDRAFT_195791 and FRACYDRAFT_246179 and FRACYDRAFT_223000 and FRACYDRAFT_255461 and FRACYDRAFT_246919) or (FRACYDRAFT_235751) or (FRACYDRAFT_160610)
Subsystem: thiamine salvage III

1. Thiamin-triphosphate phosphohydrolase
   H2O + thiamine triphosphate → H+ + phosphate + thiamine diphosphate  (cytosol)
   Genes: FRACYDRAFT_239507
Subsystem: thiamine triphosphate metabolism

1. THIOESTER-RXN
   a 2,3,4-saturated fatty acyl CoA + H2O → a 2,3,4-saturated fatty acid + CoA + H+  (cytosol)
   Genes: (FRACYDRAFT_260073) or (FRACYDRAFT_242909) or (FRACYDRAFT_259065) or (FRACYDRAFT_215839 and FRACYDRAFT_231887) or (FRACYDRAFT_223432)
Subsystem: acyl-CoA hydrolysis

1. S-adenosyl-L-methionine:thiol S-methyltransferase
   S-adenosyl-L-methionine + a thiol → S-adenosyl-L-homocysteine + a methyl thioether + H+  (cytosol)
   Genes: FRACYDRAFT_161699
Subsystem: sulfur volatiles biosynthesis

1. NADPH thioredoxin reductase
   an oxidized thioredoxin + NADPH + H+ → a reduced thioredoxin + NADP+  (cytosol)
   Genes: (FRACYDRAFT_164778) or (FRACYDRAFT_232486) or (FRACYDRAFT_190648 and FRACYDRAFT_208548 and FRACYDRAFT_241199 and FRACYDRAFT_287513 and FRACYDRAFT_235520) or (FRACYDRAFT_158929) or (FRACYDRAFT_287520) or (FRACYDRAFT_186382) or (FRACYDRAFT_169917) or (FRACYDRAFT_220435) or (FRACYDRAFT_248345) or (FRACYDRAFT_264435) or (FRACYDRAFT_263017) or (FRACYDRAFT_262474) or (FRACYDRAFT_231810 and FRACYDRAFT_191934) or (FRACYDRAFT_275554) or (FRACYDRAFT_181904) or (FRACYDRAFT_259238) or (FRACYDRAFT_268956 and FRACYDRAFT_221387) or (FRACYDRAFT_155646) or (FRACYDRAFT_263721) or (FRACYDRAFT_189178 and FRACYDRAFT_256698) or (FRACYDRAFT_161699) or (FRACYDRAFT_271054 and FRACYDRAFT_163475) or (FRACYDRAFT_287514 and FRACYDRAFT_287520 and FRACYDRAFT_197513 and FRACYDRAFT_215849) or (FRACYDRAFT_227581)
Subsystem: thioredoxin pathway

1. thiosulfate:cyanide sulfurtranserase
   thiosulfate + hydrogen cyanide → 2 H+ + sulfite + thiocyanate  (cytosol)
   Genes: (FRACYDRAFT_240613 and FRACYDRAFT_267900) or (FRACYDRAFT_194811) or (FRACYDRAFT_275015) or (FRACYDRAFT_260036) or (FRACYDRAFT_166715) or (FRACYDRAFT_275015 and FRACYDRAFT_194811) or (FRACYDRAFT_267900)
Subsystem: thiosulfate disproportionation IV (rhodanese)

1. threonine aldolase
   L-threonine ⇌ glycine + acetaldehyde  (cytosol)
   Genes: (FRACYDRAFT_236986) or (FRACYDRAFT_246065)
Subsystem: L-threonine degradation IV

1. threonine aldolase
   L-threonine ⇌ glycine + acetaldehyde  (cytosol)
   Genes: (FRACYDRAFT_236986) or (FRACYDRAFT_246065)
Subsystem: glycine biosynthesis IV

1. Hexaprenyl-pyrophosphate-synthase
   (2E,6E)-farnesyl diphosphate + 3 3-methylbut-3-en-1-yl diphosphate → all-trans-hexaprenyl diphosphate + 3 diphosphate  (cytosol)
   Genes: FRACYDRAFT_275453 and FRACYDRAFT_167774
Subsystem: hexaprenyl diphosphate biosynthesis

1. UDPglucose:D-glucose-6-phosphate 1-alpha-D-glucosyltransferase
   UDP-α-D-glucose + D-glucopyranose 6-phosphate → α,α-trehalose 6-phosphate + UDP + H+  (cytosol)
   Genes: (FRACYDRAFT_184505) or (FRACYDRAFT_141197) or (FRACYDRAFT_172829 and FRACYDRAFT_197170)
2. trehalose-phosphatase
   α,α-trehalose 6-phosphate + H2O → α,α-trehalose + phosphate  (cytosol)
   Genes: (FRACYDRAFT_141197) or (FRACYDRAFT_184505) or (FRACYDRAFT_172829 and FRACYDRAFT_197170)
Subsystem: trehalose biosynthesis I

1. trehalose-phosphatase
   α,α-trehalose 6-phosphate + H2O → α,α-trehalose + phosphate  (cytosol)
   Genes: (FRACYDRAFT_141197) or (FRACYDRAFT_184505) or (FRACYDRAFT_172829 and FRACYDRAFT_197170)
Subsystem: trehalose biosynthesis III

1. pseudotropine:NADP+ 3-oxidoreductase
   tropine + NADP+ ⇌ tropinone + NADPH + H+  (cytosol)
   Genes: (FRACYDRAFT_224189 and FRACYDRAFT_197230 and FRACYDRAFT_261890 and FRACYDRAFT_141781) or (FRACYDRAFT_224189 and FRACYDRAFT_141781) or (FRACYDRAFT_177754) or (FRACYDRAFT_224189)
Subsystem: superpathway of hyoscyamine (atropine) and scopolamine biosynthesis

1. pseudotropine:NADP+ 3-oxidoreductase
   tropine + NADP+ ⇌ tropinone + NADPH + H+  (cytosol)
   Genes: (FRACYDRAFT_224189 and FRACYDRAFT_197230 and FRACYDRAFT_261890 and FRACYDRAFT_141781) or (FRACYDRAFT_224189 and FRACYDRAFT_141781) or (FRACYDRAFT_177754) or (FRACYDRAFT_224189)
Subsystem: tropane alkaloids biosynthesis

1. pseudotropine:NADP+ 3-oxidoreductase
   H+ + NADPH + tropinone → NADP+ + pseudotropine  (cytosol)
   Genes: FRACYDRAFT_224189 and FRACYDRAFT_141781
Subsystem: calystegine biosynthesis

1. putative aspartate aminotransferase
   L-tryptophan + 2-oxoglutarate ⇌ (indol-3-yl)pyruvate + L-glutamate  (cytosol)
   Genes: (FRACYDRAFT_209612 and FRACYDRAFT_170472) or (FRACYDRAFT_238714) or (FRACYDRAFT_273803) or (FRACYDRAFT_179232) or (FRACYDRAFT_170472) or (FRACYDRAFT_193396) or (FRACYDRAFT_209612)
Subsystem: L-tryptophan degradation XIII (Stickland reaction)

1. putative aspartate aminotransferase
   L-tryptophan + 2-oxoglutarate ⇌ (indol-3-yl)pyruvate + L-glutamate  (cytosol)
   Genes: (FRACYDRAFT_209612 and FRACYDRAFT_170472) or (FRACYDRAFT_238714) or (FRACYDRAFT_273803) or (FRACYDRAFT_179232) or (FRACYDRAFT_170472) or (FRACYDRAFT_193396) or (FRACYDRAFT_209612)
Subsystem: L-tryptophan degradation IV (via indole-3-lactate)

1. putative aspartate aminotransferase
   L-tryptophan + 2-oxoglutarate ⇌ (indol-3-yl)pyruvate + L-glutamate  (cytosol)
   Genes: (FRACYDRAFT_209612 and FRACYDRAFT_170472) or (FRACYDRAFT_238714) or (FRACYDRAFT_273803) or (FRACYDRAFT_179232) or (FRACYDRAFT_170472) or (FRACYDRAFT_193396) or (FRACYDRAFT_209612)
Subsystem: indole-3-acetate biosynthesis VI (bacteria)

1. L-tyrosine hydroxylase
   L-tyrosine + a 5,6,7,8-tetrahydropteridine + dioxygen → L-dopa + a 4a-hydroxytetrahydropteridine  (cytosol)
   Genes: FRACYDRAFT_188526
Subsystem: betalamic acid biosynthesis

1. L-tyrosine hydroxylase
   L-tyrosine + a 5,6,7,8-tetrahydropteridine + dioxygen → L-dopa + a 4a-hydroxytetrahydropteridine  (cytosol)
   Genes: FRACYDRAFT_188526
Subsystem: rosmarinic acid biosynthesis II

1. putative aspartate aminotransferase
   L-tyrosine + 2-oxoglutarate ⇌ 3-(4-hydroxyphenyl)pyruvate + L-glutamate  (cytosol)
   Genes: (FRACYDRAFT_238714) or (FRACYDRAFT_238442 and FRACYDRAFT_250461) or (FRACYDRAFT_209612 and FRACYDRAFT_170472) or (FRACYDRAFT_178139) or (FRACYDRAFT_179232) or (FRACYDRAFT_273803) or (FRACYDRAFT_170472) or (FRACYDRAFT_193396) or (FRACYDRAFT_209612) or (FRACYDRAFT_191710 and FRACYDRAFT_140996)
Subsystem: L-tyrosine degradation V (Stickland reaction)

1. putative aspartate aminotransferase
   L-tyrosine + 2-oxoglutarate ⇌ 3-(4-hydroxyphenyl)pyruvate + L-glutamate  (cytosol)
   Genes: (FRACYDRAFT_238714) or (FRACYDRAFT_238442 and FRACYDRAFT_250461) or (FRACYDRAFT_209612 and FRACYDRAFT_170472) or (FRACYDRAFT_178139) or (FRACYDRAFT_179232) or (FRACYDRAFT_273803) or (FRACYDRAFT_170472) or (FRACYDRAFT_193396) or (FRACYDRAFT_209612) or (FRACYDRAFT_191710 and FRACYDRAFT_140996)
Subsystem: atromentin biosynthesis

1. putative aspartate aminotransferase
   L-tyrosine + 2-oxoglutarate ⇌ 3-(4-hydroxyphenyl)pyruvate + L-glutamate  (cytosol)
   Genes: (FRACYDRAFT_238714) or (FRACYDRAFT_238442 and FRACYDRAFT_250461) or (FRACYDRAFT_209612 and FRACYDRAFT_170472) or (FRACYDRAFT_178139) or (FRACYDRAFT_179232) or (FRACYDRAFT_273803) or (FRACYDRAFT_170472) or (FRACYDRAFT_193396) or (FRACYDRAFT_209612) or (FRACYDRAFT_191710 and FRACYDRAFT_140996)
Subsystem: 4-hydroxyphenylpyruvate biosynthesis

1. putative aspartate aminotransferase
   L-tyrosine + 2-oxoglutarate ⇌ 3-(4-hydroxyphenyl)pyruvate + L-glutamate  (cytosol)
   Genes: (FRACYDRAFT_238714) or (FRACYDRAFT_238442 and FRACYDRAFT_250461) or (FRACYDRAFT_209612 and FRACYDRAFT_170472) or (FRACYDRAFT_178139) or (FRACYDRAFT_179232) or (FRACYDRAFT_273803) or (FRACYDRAFT_170472) or (FRACYDRAFT_193396) or (FRACYDRAFT_209612) or (FRACYDRAFT_191710 and FRACYDRAFT_140996)
Subsystem: 4-hydroxybenzoate biosynthesis I (eukaryotes)

1. putative aspartate aminotransferase
   L-tyrosine + 2-oxoglutarate ⇌ 3-(4-hydroxyphenyl)pyruvate + L-glutamate  (cytosol)
   Genes: (FRACYDRAFT_238714) or (FRACYDRAFT_238442 and FRACYDRAFT_250461) or (FRACYDRAFT_209612 and FRACYDRAFT_170472) or (FRACYDRAFT_178139) or (FRACYDRAFT_179232) or (FRACYDRAFT_273803) or (FRACYDRAFT_170472) or (FRACYDRAFT_193396) or (FRACYDRAFT_209612) or (FRACYDRAFT_191710 and FRACYDRAFT_140996)
Subsystem: L-tyrosine degradation II

1. putative aspartate aminotransferase
   L-tyrosine + 2-oxoglutarate ⇌ 3-(4-hydroxyphenyl)pyruvate + L-glutamate  (cytosol)
   Genes: (FRACYDRAFT_238714) or (FRACYDRAFT_238442 and FRACYDRAFT_250461) or (FRACYDRAFT_209612 and FRACYDRAFT_170472) or (FRACYDRAFT_178139) or (FRACYDRAFT_179232) or (FRACYDRAFT_273803) or (FRACYDRAFT_170472) or (FRACYDRAFT_193396) or (FRACYDRAFT_209612) or (FRACYDRAFT_191710 and FRACYDRAFT_140996)
Subsystem: L-tyrosine degradation IV (to 4-methylphenol)

1. L-Tyrosine carboxy-lyase
   L-tyrosine + H+ → tyramine + CO2  (cytosol)
   Genes: (FRACYDRAFT_235034) or (FRACYDRAFT_188848)
Subsystem: Amaryllidacea alkaloids biosynthesis

1. L-Tyrosine carboxy-lyase
   L-tyrosine + H+ → tyramine + CO2  (cytosol)
   Genes: (FRACYDRAFT_235034) or (FRACYDRAFT_188848)
Subsystem: methanofuran biosynthesis

1. L-Tyrosine carboxy-lyase
   L-tyrosine + H+ → tyramine + CO2  (cytosol)
   Genes: (FRACYDRAFT_235034) or (FRACYDRAFT_188848)
Subsystem: octopamine biosynthesis

1. UDP-L-arabinose 4-epimerase
   UDP-β-L-arabinopyranose ⇌ UDP-α-D-xylose  (cytosol)
   Genes: (FRACYDRAFT_291631) or (FRACYDRAFT_170931) or (FRACYDRAFT_170931 and FRACYDRAFT_291631)
Subsystem: UDP-beta-L-arabinose biosynthesis I (from UDP-alpha-D-xylose)

1. UDPglucose 4,6-hydro-lyase
   UDP-α-D-glucose → H2O + UDP-4-dehydro-6-deoxy-α-D-glucose  (cytosol)
   Genes: (FRACYDRAFT_170452) or (FRACYDRAFT_191008)
Subsystem: UDP-beta-L-rhamnose biosynthesis

1. putative membrane-bound UDP-glucuronate 4-epimerase
   UDP-α-D-glucuronate ⇌ UDP-α-D-galacturonate  (cytosol)
   Genes: (FRACYDRAFT_242659 and FRACYDRAFT_267198 and FRACYDRAFT_258992) or (FRACYDRAFT_242659 and FRACYDRAFT_291632 and FRACYDRAFT_267198 and FRACYDRAFT_258992) or (FRACYDRAFT_170931 and FRACYDRAFT_291631) or (FRACYDRAFT_291632)
Subsystem: L-ascorbate biosynthesis V (euglena, D-galacturonate pathway)

1. putative membrane-bound UDP-glucuronate 4-epimerase
   UDP-α-D-glucuronate ⇌ UDP-α-D-galacturonate  (cytosol)
   Genes: (FRACYDRAFT_242659 and FRACYDRAFT_267198 and FRACYDRAFT_258992) or (FRACYDRAFT_242659 and FRACYDRAFT_291632 and FRACYDRAFT_267198 and FRACYDRAFT_258992) or (FRACYDRAFT_170931 and FRACYDRAFT_291631) or (FRACYDRAFT_291632)
Subsystem: UDP-alpha-D-galacturonate biosynthesis I (from UDP-D-glucuronate)

1. putative bifunctional dTDP-glucose 4,6-dehydratase/UDP-glucuronate decarboxylase
   UDP-α-D-glucuronate + H+ → UDP-α-D-xylose + CO2  (cytosol)
   Genes: (FRACYDRAFT_225396) or (FRACYDRAFT_257303) or (FRACYDRAFT_196785 and FRACYDRAFT_257303 and FRACYDRAFT_192403) or (FRACYDRAFT_196785) or (FRACYDRAFT_192403) or (FRACYDRAFT_268332)
Subsystem: UDP-alpha-D-xylose biosynthesis

1. Mur ligase
   UDP-N-acetyl-α-D-muramoyl-L-alanyl-D-glutamate + meso-diaminopimelate + ATP → H+ + UDP-N-acetyl-α-D-muramoyl-L-alanyl-γ-D-glutamyl-meso-2,6-diaminopimelate + phosphate + ADP  (cytosol)
   Genes: (FRACYDRAFT_179475) or (FRACYDRAFT_216117)
2. UDP-N-acetylglucosamine transferase subunit ALG14
   UDP-N-acetyl-α-D-glucosamine + phosphoenolpyruvate → UDP-N-acetyl-α-D-glucosamine-enolpyruvate + phosphate  (cytosol)
   Genes: (FRACYDRAFT_154723) or (FRACYDRAFT_241864)
Subsystem: UDP-N-acetylmuramoyl-pentapeptide biosynthesis I (meso-diaminopimelate containing)

1. Mur ligase
   UDP-N-acetyl-α-D-muramoyl-L-alanyl-D-glutamate + meso-diaminopimelate + ATP → H+ + UDP-N-acetyl-α-D-muramoyl-L-alanyl-γ-D-glutamyl-meso-2,6-diaminopimelate + phosphate + ADP  (cytosol)
   Genes: (FRACYDRAFT_179475) or (FRACYDRAFT_216117)
2. UDP-N-acetylglucosamine transferase subunit ALG14
   UDP-N-acetyl-α-D-glucosamine + phosphoenolpyruvate → UDP-N-acetyl-α-D-glucosamine-enolpyruvate + phosphate  (cytosol)
   Genes: (FRACYDRAFT_154723) or (FRACYDRAFT_241864)
Subsystem: UDP-N-acetylmuramoyl-pentapeptide biosynthesis III (meso-diaminopimelate containing)

1. putative UDP-glucose-4-epimerase
   UDP-α-D-glucose ⇌ UDP-α-D-galactose  (cytosol)
   Genes: (FRACYDRAFT_291631) or (FRACYDRAFT_170931) or (FRACYDRAFT_170931 and FRACYDRAFT_291631) or (FRACYDRAFT_268332)
Subsystem: UDP-alpha-D-galactose biosynthesis

1. putative UDP-glucose-4-epimerase
   UDP-α-D-glucose ⇌ UDP-α-D-galactose  (cytosol)
   Genes: (FRACYDRAFT_291631) or (FRACYDRAFT_170931) or (FRACYDRAFT_170931 and FRACYDRAFT_291631) or (FRACYDRAFT_268332)
Subsystem: colanic acid building blocks biosynthesis

1. UDP-N-acetylglucosamine transferase subunit ALG14
   UDP-N-acetyl-α-D-glucosamine + phosphoenolpyruvate → UDP-N-acetyl-α-D-glucosamine-enolpyruvate + phosphate  (cytosol)
   Genes: (FRACYDRAFT_154723) or (FRACYDRAFT_241864)
Subsystem: UDP-N-acetylmuramoyl-pentapeptide biosynthesis II (lysine-containing)

1. putative UDP-glucose 6-dehydrogenase
   UDP-α-D-glucose + H2O + 2 NAD+ → UDP-α-D-glucuronate + 2 NADH + 3 H+  (cytosol)
   Genes: FRACYDRAFT_271881
Subsystem: teichuronic acid biosynthesis (B. subtilis 168)

1. putative UDP-glucose 6-dehydrogenase
   UDP-α-D-glucose + H2O + 2 NAD+ → UDP-α-D-glucuronate + 2 NADH + 3 H+  (cytosol)
   Genes: FRACYDRAFT_271881
Subsystem: UDP-alpha-D-glucuronate biosynthesis (from UDP-glucose)

1. uracil phosphoribosyltransferase
   5-phospho-α-D-ribose 1-diphosphate + uracil → diphosphate + UMP  (cytosol)
   Genes: (FRACYDRAFT_267087) or (FRACYDRAFT_268031) or (FRACYDRAFT_207039) or (FRACYDRAFT_211690)
Subsystem: pyrimidine nucleobases salvage I

1. urease
   2 H+ + urea + H2O ⇌ 2 ammonium + CO2  (cytosol)
   Genes: FRACYDRAFT_235647
Subsystem: urea degradation II

1. Xanthosine:orthophosphate ribosyltransferase
   xanthosine + phosphate ⇌ xanthine + α-D-ribose-1-phosphate  (cytosol)
   Genes: FRACYDRAFT_189350
2. xanthine phosphoribosyltransferase
   xanthine + 5-phospho-α-D-ribose 1-diphosphate → XMP + diphosphate  (cytosol)
   Genes: (FRACYDRAFT_161944) or (FRACYDRAFT_187748)
Subsystem: xanthine and xanthosine salvage

1. xylose isomerase
   α-D-xylopyranose ⇌ α-D-xylulofuranose  (cytosol)
   Genes: FRACYDRAFT_261602
2. ATP:D-xylulose 5-phosphotransferase
   D-xylulose + ATP → H+ + D-xylulose 5-phosphate + ADP  (cytosol)
   Genes: (FRACYDRAFT_197703) or (FRACYDRAFT_183949)
Subsystem: D-xylose degradation I

1. ATP:D-xylulose 5-phosphotransferase
   D-xylulose + ATP → H+ + D-xylulose 5-phosphate + ADP  (cytosol)
   Genes: (FRACYDRAFT_197703) or (FRACYDRAFT_183949)
Subsystem: D-arabitol degradation